Coenzyme metabolism > chlorophyll metabolism > chlorophyll biosynthesis > chlorophyllide a oxygenase (CAO)
Magnolia biondii, MapMan bin assignment (PLAZA 5.0)

Identifier: 7.13.1.6
Parent bin: Coenzyme metabolism > chlorophyll metabolism > chlorophyll biosynthesis

Genes assigned to this bin (1):
- MBI16_g07661_MAGBIO
